Cell wall biosynthesis in Pseudomonas oleovorans MOIL14HWK12
Subsystem of AGORA2 Pseudomonas oleovorans MOIL14HWK12, a genome-scale metabolic model of Pseudomonas oleovorans MOIL14HWK12, version 2.01. It holds 35 reactions and 26 genes.
Reactions are grouped by the subsystem they have in other AGORA2 strains.

1. R07384 (CDPEAS)
   CMP + 2 H+ + Plasmenylethanolamine <=> 1-Alkenyl-2-acylglycerol + CDP-ethanolamine(1-)  (cytoplasm)
   Genes: g.206609.CDS.3412

2. Ethanolamine ammonia-lyase (ETHAAL), EC 4.3.1.7
   Ethanolamine => Acetaldehyde + Ammonium  (cytoplasm)
   Genes: g.206609.CDS.3646 or g.206609.CDS.3447 or g.206609.CDS.315

3. Ethanolamine phosphorylase (ETHAP), EC 4.99.1.-
   Ethanolamine + phosphate => (2-Aminoethyl)phosphonate + Hydrogen peroxide  (cytoplasm)
   Genes: g.206609.CDS.4338

4. glucosamine-1-phosphate N-acetyltransferase (G1PACT), EC 2.3.1.157
   Acetyl-CoA + D-Glucosamine 1-phosphate => N-Acetyl-D-glucosamine 1-phosphate + CoA + H+  (cytoplasm)
   Genes: (g.206609.CDS.1015 or g.206609.CDS.2364) and (g.206609.CDS.1015 or g.206609.CDS.2364)

5. glutamine synthetase (uaaAgld) (GLNSP1), EC 6.3.1.2
   ATP + Ammonium + Undecaprenyl-diphospho-N-acetylmuramoyl-(N-acetylglucosamine)-L-alanyl-D-glutamyl-L-lysyl-D-alanyl-D-alanine => ADP + H+ + phosphate + Undecaprenyl-diphospho-N-acetylmuramoyl-(N-acetylglucosamine)-L-alanyl-D-glutaminyl-L-lysyl-D-alanyl-D-alanine  (cytoplasm)
   Genes: g.206609.CDS.2040

6. Hexadecanoyl(palmitoyl)-glycerol-3-phosphate O-acyltransferase (HDG3PACT)
   Glycerol 3-phosphate + fa6coa,Iso-C16:0 CoA Isohexadecanoyl-CoA <=> 1-hexadecanoyl-sn-glycerol 3-phosphate + CoA  (cytoplasm)
   Genes: g.206609.CDS.4588 or (g.206609.CDS.656 and g.206609.CDS.1729)

7. phosphoglucosamine mutase (PGAMT), EC 5.4.2.10
   D-Glucosamine 1-phosphate <=> D-Glucosamine 6-phosphate  (cytoplasm)
   Genes: g.206609.CDS.4499

8. Stearoyl-glycerol-3-phosphate O-acyltransferase (SGAT)
   Glycerol 3-phosphate + Stearoyl-CoA (n-C18:0CoA) => 1-octadecanoyl-sn-glycerol 3-phosphate + CoA  (cytoplasm)
   Genes: g.206609.CDS.4588 or (g.206609.CDS.1729 and g.206609.CDS.656)

9. Tetradecanoyl-CoA(myristoyl)-glycerol-3-phosphate O-acyltransferase (TDG3PACT)
   Glycerol 3-phosphate + Tetradecanoyl-CoA (n-C14:0CoA) <=> 1-tetradecanoyl-sn-glycerol 3-phosphate + CoA  (cytoplasm)
   Genes: g.206609.CDS.4588 or (g.206609.CDS.1729 and g.206609.CDS.656)

10. DTDP-4-Dehydrorhamnose 3, 5-Epimerase (TDPDRE), EC 5.1.3.13
   dTDP-4-dehydro-6-deoxy-alpha-D-glucose(2-) => dTDP-4-dehydro-6-deoxy-L-mannose(2-)  (cytoplasm)
   Genes: g.206609.CDS.118

11. myristoyl-lipoteichoic acid synthesis (n=24), linked, N-acetylglucosamine substituted (TECA5S140), EC 2.7.8.-
   Myristoyllipoteichoic acid (n=24), linked, unsubstituted + 24 UDP-N-acetyl-alpha-D-glucosamine(2-) <=> 24 H+ + Myristoyllipoteichoic acid (n=24), linked, N-acetyl-D-glucosamine + 24 UDP  (cytoplasm)
   Genes: g.206609.CDS.884

12. palmitoyl-lipoteichoic acid synthesis (n=24), linked, N-acetylglucosamine substituted (TECA5S160), EC 2.7.8.-
   Palmitoyllipoteichoic acid (n=24), linked, unsubstituted + 24 UDP-N-acetyl-alpha-D-glucosamine(2-) <=> 24 H+ + Palmitoyllipoteichoic acid (n=24), linked, N-acetyl-D-glucosamine + 24 UDP  (cytoplasm)
   Genes: g.206609.CDS.884

13. stearoyl-lipoteichoic acid synthesis (n=24), linked, N-acetylglucosamine substituted (TECA5S180), EC 2.7.8.-
   Stearoyllipoteichoic acid (n=24), linked, unsubstituted + 24 UDP-N-acetyl-alpha-D-glucosamine(2-) <=> 24 H+ + Stearoyllipoteichoic acid (n=24), linked, N-acetyl-D-glucosamine + 24 UDP  (cytoplasm)
   Genes: g.206609.CDS.884

14. anteisopentadecanoyl-lipoteichoic acid synthesis (n=24), linked, N-acetylglucosamine substituted (TECA5SAI15), EC 2.7.8.-
   Anteisopentadecanoyllipoteichoic acid (n=24), linked, unsubstituted + 24 UDP-N-acetyl-alpha-D-glucosamine(2-) <=> Anteisopentadecanoyllipoteichoic acid (n=24), linked, N-acetyl-D-glucosamine + 24 H+ + 24 UDP  (cytoplasm)
   Genes: g.206609.CDS.884

15. anteisoheptadecanoyl-lipoteichoic acid synthesis (n=24), linked, N-acetylglucosamine substituted (TECA5SAI17), EC 2.7.8.-
   Anteisoheptadecanoyllipoteichoic acid (n=24), linked, unsubstituted + 24 UDP-N-acetyl-alpha-D-glucosamine(2-) <=> Anteisoheptadecanoyllipoteichoic acid (n=24), linked, N-acetyl-D-glucosamine + 24 H+ + 24 UDP  (cytoplasm)
   Genes: g.206609.CDS.884

16. isotetradecanoyl-lipoteichoic acid synthesis (n=24), linked, N-acetylglucosamine substituted (TECA5SI14), EC 2.7.8.-
   Isotetradecanoyllipoteichoic acid (n=24), linked, unsubstituted + 24 UDP-N-acetyl-alpha-D-glucosamine(2-) <=> 24 H+ + Isotetradecanoyllipoteichoic acid (n=24), linked, N-acetyl-D-glucosamine + 24 UDP  (cytoplasm)
   Genes: g.206609.CDS.884

17. isopentadecanoyl-lipoteichoic acid synthesis (n=24), linked, N-acetylglucosamine substituted (TECA5SI15), EC 2.7.8.-
   Isopentadecanoyllipoteichoic acid (n=24), linked, unsubstituted + 24 UDP-N-acetyl-alpha-D-glucosamine(2-) <=> 24 H+ + Isopentadecanoyllipoteichoic acid (n=24), linked, N-acetyl-D-glucosamine + 24 UDP  (cytoplasm)
   Genes: g.206609.CDS.884

18. isohexadecanoyl-lipoteichoic acid synthesis (n=24), linked, N-acetylglucosamine substituted (TECA5SI16), EC 2.7.8.-
   Isohexadecanoyllipoteichoic acid (n=24), linked, unsubstituted + 24 UDP-N-acetyl-alpha-D-glucosamine(2-) <=> 24 H+ + Isohexadecanoyllipoteichoic acid (n=24), linked, N-acetyl-D-glucosamine + 24 UDP  (cytoplasm)
   Genes: g.206609.CDS.884

19. isoheptadecanoyl-lipoteichoic acid synthesis (n=24), linked, N-acetylglucosamine substituted (TECA5SI17), EC 2.7.8.-
   Isoheptadecanoyllipoteichoic acid (n=24), linked, unsubstituted + 24 UDP-N-acetyl-alpha-D-glucosamine(2-) <=> 24 H+ + Isoheptadecanoyllipoteichoic acid (n=24), linked, N-acetyl-D-glucosamine + 24 UDP  (cytoplasm)
   Genes: g.206609.CDS.884

20. UDP-N-acetylenolpyruvoylglucosamine reductase (UAPGR), EC 1.1.1.158
   H+ + NADPH + UDP-N-acetyl-3-O-(1-carboxyvinyl)-D-glucosamine => NADP+ + UDP-N-acetylmuramate  (cytoplasm)
   Genes: g.206609.CDS.743

21. UDP-N-acetylmuramoyl-L-alanine synthetase (UAMAS), EC 6.3.2.8
   L-alanine + ATP + UDP-N-acetylmuramate => ADP + H+ + phosphate + UDP-N-acetylmuramoyl-L-alanine  (cytoplasm)
   Genes: g.206609.CDS.3138

22. UDP-N-acetylmuramoyl-L-alanyl-D-glutamate synthetase (UAMAGS), EC 6.3.2.9
   ATP + D-Glutamate + UDP-N-acetylmuramoyl-L-alanine => ADP + H+ + phosphate + UDP-N-acetylmuramoyl-L-alanyl-D-glutamate  (cytoplasm)
   Genes: g.206609.CDS.3098

23. UDP-N-acetylmuramoyl-L-alanyl-D-glutamyl-meso-2,6-diaminopimelate synthetase (UAAGDS), EC 6.3.2.13
   meso-2,6-Diaminoheptanedioate + ATP + UDP-N-acetylmuramoyl-L-alanyl-D-glutamate => ADP + H+ + phosphate + UDP-N-acetylmuramoyl-L-alanyl-D-gamma-glutamyl-meso-2,6-diaminopimelate  (cytoplasm)
   Genes: g.206609.CDS.3728

24. UDP-N-acetylmuramoyl-L-alanyl-D-glutamyl-meso-2,6-diaminopimeloyl-D-alanyl-D-alanine synthetase (UGMDDS), EC 6.3.2.15
   D-Alanyl-D-alanine + ATP + UDP-N-acetylmuramoyl-L-alanyl-D-gamma-glutamyl-meso-2,6-diaminopimelate => ADP + H+ + phosphate + UDP-N-acetylmuramoyl-L-alanyl-D-glutamyl-meso-2,6-diaminopimeloyl-D-alanyl-D-alanine  (cytoplasm)
   Genes: g.206609.CDS.3560

25. phospho-N-acetylmuramoyl-pentapeptide-transferase (meso-2,6-diaminopimelate) (PAPPT3), EC 2.7.8.13
   Undecaprenyl phosphate + UDP-N-acetylmuramoyl-L-alanyl-D-glutamyl-meso-2,6-diaminopimeloyl-D-alanyl-D-alanine => Undecaprenyl-diphospho-N-acetylmuramoyl-L-alanyl-D-glutamyl-meso-2,6-diaminopimeloyl-D-alanyl-D-alanine + UMP  (cytoplasm)
   Genes: g.206609.CDS.3412

26. UDP-N-acetylglucosamine-N-acetylmuramyl-(pentapeptide)pyrophosphoryl-undecaprenol N-acetylglucosamine transferase (UAGPT3), EC 2.4.1.227
   UDP-N-acetyl-alpha-D-glucosamine(2-) + Undecaprenyl-diphospho-N-acetylmuramoyl-L-alanyl-D-glutamyl-meso-2,6-diaminopimeloyl-D-alanyl-D-alanine => H+ + Undecaprenyl-diphospho-N-acetylmuramoyl-(N-acetylglucosamine)-L-ala-D-glu-meso-2,6-diaminopimeloyl-D-ala-D-ala + UDP  (cytoplasm)
   Genes: g.206609.CDS.3793

27. glutamine synthetase (uaagmda) (GLNSP3), EC 6.3.1.2
   ATP + Ammonium + Undecaprenyl-diphospho-N-acetylmuramoyl-(N-acetylglucosamine)-L-ala-D-glu-meso-2,6-diaminopimeloyl-D-ala-D-ala => ADP + H+ + phosphate + Undecaprenyl-diphospho-N-acetylmuramoyl-(N-acetylglucosamine)-L-alanyl-D-glutaminyl-meso-2,6-diaminopimeloyl-D-alanyl-D-alanine  (cytoplasm)
   Genes: g.206609.CDS.2040

28. Peptidoglycan subunit synthesis (PEPGLY)
   Peptidoglycan polymer (n-1 subunits) + H+ + Undecaprenyl-diphospho-N-acetylmuramoyl-(N-acetylglucosamine)-L-ala-D-glu-meso-2,6-diaminopimeloyl-D-ala-D-ala => Peptidoglycan polymer (n subunits) + CO2 + Undecaprenyl diphosphate  (cytoplasm)
   Genes: g.206609.CDS.1901 or g.206609.CDS.3347

29. undecaprenyl-diphosphatase (UDCPDP), EC 3.6.1.27
   H2O + Undecaprenyl diphosphate => H+ + phosphate + Undecaprenyl phosphate  (cytoplasm)
   Genes: g.206609.CDS.2203 or g.206609.CDS.1504

30. UDP-N-acetylglucosamine:undecaprenylphosphate N-acetylglucosamine -1-phosphate transferase (ACGAMT), EC 2.7.8.33
   UDP-N-acetyl-alpha-D-glucosamine(2-) + Undecaprenyl phosphate => UMP + Undecaprenyl diphospho N-acetyl-glucosamine  (cytoplasm)
   Genes: g.206609.CDS.884

31. phospho-N-acetylmuramoyl-pentapeptide-transferase (gamma-glutamate) (PAPPT2), EC 2.7.8.13
   UDP-N-acetylmuramoyl-L-alanyl-gamma-D-glutamyl-L-lysyl-D-alanyl-D-alanine + Undecaprenyl phosphate => Undecaprenyl-diphospho-N-acetylmuramoyl-L-alanyl-gamma-D-glutamyl-L-lysyl-D-alanyl-D-alanine + UMP  (cytoplasm)
   Genes: g.206609.CDS.3412

32. UDP-N-acetylglucosamine-N-acetylmuramyl-(pentapeptide)pyrophosphoryl-undecaprenol N-acetylglucosamine transferase (UAGPT2), EC 2.4.1.227
   Undecaprenyl-diphospho-N-acetylmuramoyl-L-alanyl-gamma-D-glutamyl-L-lysyl-D-alanyl-D-alanine + UDP-N-acetyl-alpha-D-glucosamine(2-) => H+ + Undecaprenyl-diphospho-N-acetylmuramoyl-(N-acetylglucosamine)-L-alanyl-gamma-D-glutamyl-L-lysyl-D-alanyl-D-alanine + UDP  (cytoplasm)
   Genes: g.206609.CDS.3793

33. glutamine synthetase (uaaGgla) (GLNSP2), EC 6.3.1.2
   ATP + Ammonium + Undecaprenyl-diphospho-N-acetylmuramoyl-(N-acetylglucosamine)-L-alanyl-gamma-D-glutamyl-L-lysyl-D-alanyl-D-alanine => ADP + H+ + phosphate + Undecaprenyl-diphospho-N-acetylmuramoyl-(N-acetylglucosamine)-L-alanyl-D-isoglutaminyl-L-lysyl-D-alanyl-D-alanine  (cytoplasm)
   Genes: g.206609.CDS.2040

34. Undecaprenyl diphosphate synthase (UDCPDPS), EC 2.5.1.31
   Farnesyl diphosphate + 8 Isopentenyl diphosphate => 8 Diphosphate + Undecaprenyl diphosphate  (cytoplasm)
   Genes: g.206609.CDS.2905

35. URFGTT, EC 2.1.1.-
   2-Octaprenyl-6-methoxy-1,4-benzoquinone + S-Adenosyl-L-methionine => 2-Octaprenyl-3-methyl-6-methoxy-1,4-benzoquinone + S-Adenosyl-L-homocysteine + H+  (cytoplasm)
   Genes: g.206609.CDS.3867